# Inositol phosphate metabolism - Thermotoga maritima MSB8
KEGG pathway tmi00562
Organism: Thermotoga maritima MSB8 (Prokaryotes > Bacteria > Thermotogota > Thermotoga)
Derived from the reference map by orthology, which does not show that the pathway is active here.
Class: Metabolism > Carbohydrate metabolism

## Reactions
- 1D-myo-Inositol 3-phosphate => myo-Inositol. 1D-myo-Inositol 3-phosphate + H2O <=> myo-Inositol + Orthophosphate (R01187, EC 3.1.3.25). Catalysed by myo-inositol-1(or 4)-monophosphatase: THEMA_07245.
- Inositol 1-phosphate => myo-Inositol. Inositol 1-phosphate + H2O <=> myo-Inositol + Orthophosphate (R01185, EC 3.1.3.25). Catalysed by myo-inositol-1(or 4)-monophosphatase: THEMA_07245.
- myo-Inositol <=> 2,4,6/3,5-Pentahydroxycyclohexanone. myo-Inositol + NAD+ <=> 2,4,6/3,5-Pentahydroxycyclohexanone + NADH + H+ (R01183, EC 1.1.1.18). Catalysed by myo-inositol 2-dehydrogenase / D-chiro-inositol 1-dehydrogenase: THEMA_02655.
- Glycerone phosphate => D-Glyceraldehyde 3-phosphate. D-Glyceraldehyde 3-phosphate <=> Glycerone phosphate (R01015, EC 5.3.1.1). Catalysed by triosephosphate isomerase (TIM): THEMA_01220.
- 2,4,6/3,5-Pentahydroxycyclohexanone => 3-Dehydro-scyllo-inosose. 2,4,6/3,5-Pentahydroxycyclohexanone + NAD+ <=> 3-Dehydro-scyllo-inosose + NADH + H+ (R11770, EC 1.1.1.-). Catalysed by scyllo-inosose 3-dehydrogenase: THEMA_02665.
- 3-Dehydro-scyllo-inosose => 5-Dehydro-L-gluconate. 3-Dehydro-scyllo-inosose + H2O <=> 5-Dehydro-L-gluconate (R11771, EC 3.7.1.-). Catalysed by 3-dehydro-scyllo-inosose hydrolase: THEMA_02660.
- 5-Dehydro-L-gluconate <=> D-Tagaturonate (R11772, EC 5.1.-.-). Catalysed by 5-keto-L-gluconate epimerase: THEMA_02645.
- 1D-myo-Inositol 3-phosphate => CDP-1L-myo-inositol. CTP + 1D-myo-Inositol 3-phosphate <=> Diphosphate + CDP-1L-myo-inositol (R09669, EC 2.7.7.74). Catalysed by 1L-myo-inositol 1-phosphate cytidylyltransferase: THEMA_07220.
- CDP-1L-myo-inositol + 1D-myo-Inositol 3-phosphate => Bis(1L-myo-inositol)-3,1'-phosphate 1-phosphate. CDP-1L-myo-inositol + 1D-myo-Inositol 3-phosphate <=> CMP + Bis(1L-myo-inositol)-3,1'-phosphate 1-phosphate (R09670, EC 2.7.8.34). Catalysed by CDP-L-myo-inositol myo-inositolphosphotransferase: THEMA_07225.
- myo-Inositol 4-phosphate => myo-Inositol. myo-Inositol 4-phosphate + H2O <=> myo-Inositol + Orthophosphate (R01186, EC 3.1.3.25). Catalysed by myo-inositol-1(or 4)-monophosphatase: THEMA_07245.
- D-Glucose 6-phosphate <=> 1D-myo-Inositol 3-phosphate (R07324, EC 5.5.1.4). Catalysed by myo-inositol-1-phosphate synthase: THEMA_07215.
- 1D-chiro-Inositol <=> 1-Keto-D-chiro-inositol. 1D-chiro-Inositol + NAD+ <=> 1-Keto-D-chiro-inositol + NADH + H+ (R09951, EC 1.1.1.369). Catalysed by myo-inositol 2-dehydrogenase / D-chiro-inositol 1-dehydrogenase: THEMA_02655.
